Organism: Actinomyces gaoshouyii. Proteins placed by automatic annotation (unreviewed entries).

Sub-pathway: (4-hydroxyphenyl)pyruvate from prephenate (NAD(+) route)
Step 1 of 1: prephenate dehydrogenase (EC 1.3.1.12). Genes: GCM10011612_10980 (A0A8H9H9X7)
  prephenate + NAD(+) = 3-(4-hydroxyphenyl)pyruvate + CO2 + NADH [RHEA:13869]

Pathway: L-tyrosine biosynthesis (amino-acid biosynthesis) in Actinomyces gaoshouyii.
